MapMan bin: DNA damage response > base excision repair (BER) > bifunctional glycosylase-lyase and endonuclease (NTH)
Species: Citrus clementina
Database: MapMan bin assignment (PLAZA 5.0)
Identifier: 14.5.11
Parent bin: DNA damage response > base excision repair (BER)

Genes assigned to this bin (2):
- Ciclev10020816m.g
- LOC18047601 (endonuclease III homolog 1, chloroplastic)
